# Kdm4a
Organism: Rattus norvegicus (translated from human by orthology)
Identifier: A0A0G2K5I7

Regulation collected from pathway and interaction resources:
1. A6J4P3 inhibits Kdm4a [SIGNOR; PMID 21768309]
2. A0A0G2JSI8 regulates transcription of Kdm4a [HTRIdb; PMID 20610535]
3. A6JIQ4 induces transcription of Kdm4a [ExTRI, NTNU.Curated; PMID 21555854]
4. Binding partners, no direction known: A6KLN8 [BioGRID, DOMINO, HINT, IntAct, Lit-BM-17, SPIKE; PMID 16732292, 16415788, 16601153, 17589501, 22241642, 27841353, 34269483, 16603238]; H4c2; Hist1h4m; H4c16 [DOMINO, HINT, IntAct, Lit-BM-17, SPIKE; PMID 16415788, 18084306, 22373579, 27337104]; Q6LED0 [BioGRID, DOMINO, HINT, IntAct, Lit-BM-17, SPIKE; PMID 16732292, 16415788, 16601153, 17589501, 22241642, 27841353, 34269483, 16603238]